Organism: Lampropedia hyalina DSM 16112. Proteins placed by automatic annotation (unreviewed entries).

Sub-pathway: 5-phospho-alpha-D-ribose 1-diphosphate from D-ribose 5-phosphate (route I)
Step 1 of 1: ribose-phosphate diphosphokinase (EC 2.7.6.1). Genes: prs (SAMN02745117_00313, A0A1M4TGX1)
  D-ribose 5-phosphate + ATP = 5-phospho-alpha-D-ribose 1-diphosphate + AMP + H(+) [RHEA:15609]

Pathway: 5-phospho-alpha-D-ribose 1-diphosphate biosynthesis (metabolic intermediate biosynthesis) in Lampropedia hyalina DSM 16112.
